Pentose phosphate pathway in Planoprotostelium fungivorum

Class: Carbohydrate degradation. Proteins placed by automatic annotation (unreviewed entries).

Sub-pathway: D-ribose 5-phosphate from D-ribulose 5-phosphate (non-oxidative stage)
Step 1 of 1: ribose-5-phosphate isomerase (EC 5.3.1.6). Genes: PROFUN_03411 (A0A2P6NWG0)
  aldehydo-D-ribose 5-phosphate = D-ribulose 5-phosphate [RHEA:14657]

Sub-pathway: D-glyceraldehyde 3-phosphate and beta-D-fructose 6-phosphate from D-ribose 5-phosphate and D-xylulose 5-phosphate (non-oxidative stage)
Step 2 of 3: transaldolase (EC 2.2.1.2). Genes: PROFUN_03866 (A0A2P6NIE8)
  D-sedoheptulose 7-phosphate + D-glyceraldehyde 3-phosphate = D-erythrose 4-phosphate + beta-D-fructose 6-phosphate [RHEA:17053]

Sub-pathway: D-ribulose 5-phosphate from D-glucose 6-phosphate (oxidative stage)
Step 1 of 3: glucose-6-phosphate dehydrogenase (NADP(+)) (EC 1.1.1.49); glucose-6-phosphate dehydrogenase [NAD(P)(+)] (EC 1.1.1.363). Genes: PROFUN_11620 (A0A2P6N2C6), PROFUN_13608 (A0A2P6N3M9), PROFUN_13050 (A0A2P6N5E0)
  D-glucose 6-phosphate + NADP(+) = 6-phospho-D-glucono-1,5-lactone + NADPH + H(+) [RHEA:15841]
Step 2 of 3: 6-phosphogluconolactonase (EC 3.1.1.31). Genes: PROFUN_06456 (A0A2P6MQZ2)
  6-phospho-D-glucono-1,5-lactone + H2O = 6-phospho-D-gluconate + H(+) [RHEA:12556]
Step 3 of 3: phosphogluconate dehydrogenase (NADP(+)-dependent, decarboxylating) (EC 1.1.1.44). Genes: PROFUN_00123 (A0A2P6P0P6)
  6-phospho-D-gluconate + NADP(+) = D-ribulose 5-phosphate + CO2 + NADPH [RHEA:10116]

Not placed at a step:
Other members. Genes: PROFUN_03809 (A0A2P6NI83)
